Organism: Vitis vinifera
Source: GrapeCyc enzyme list, placed on PMN pathways by enzyme name (computationally predicted pathway/genome database)

Steps:
1. a (2R,3S,4S)-leucoanthocyanidin + 2-oxoglutarate + dioxygen => a (4S)- 2,3-dehydroflavan-3,4-diol + succinate + CO2 + H2O (EC 1.14.20.4)
   enzyme: Anthocyanidin synthase, encoded by Vitvi03g01312, Vitvi13g00055, Vitvi02g00435
2. a (4S)- 2,3-dehydroflavan-3,4-diol + H+ => an anthocyanidin with a 3-hydroxy group + H2O (spontaneous)
3. UDP-α-D-glucose + an anthocyanidin with a 3-hydroxy group => an anthocyanidin-3-O-β-D-glucoside + UDP + H+ (EC 2.4.1.115)
   enzyme: anthocyanidin 3-O-glucosyltransferase, encoded by Vitvi18g04218, Vitvi18g04219, Vitvi16g00849, Vitvi19g02351, Vitvi04g04332, Vitvi19g04636, Vitvi11g04365, Vitvi04g01233, Vitvi04g01237, Vitvi16g00156, Vitvi06g01093, Vitvi16g00576, Vitvi06g04212, Vitvi06g04311

Genes (17): Vitvi03g01312, Vitvi13g00055, Vitvi02g00435, Vitvi18g04218, Vitvi18g04219, Vitvi16g00849, Vitvi19g02351, Vitvi04g04332, Vitvi19g04636, Vitvi11g04365, Vitvi04g01233, Vitvi04g01237, Vitvi16g00156, Vitvi06g01093, Vitvi16g00576, Vitvi06g04212, Vitvi06g04311

Pathway name: anthocyanin biosynthesis

Identifier: PWY-5125
Synonyms: cyanidin 3-O-glucoside biosynthesis
Pathway class: Anthocyanin Biosynthesis
Linked pathways: leucopelargonidin and leucocyanidin biosynthesis; (2R,3S,4S)-leucopelargonidin -> leucopelargonidin and leucocyanidin biosynthesis; (2R,3S,4S)-leucocyanidin -> leucopelargonidin and leucocyanidin biosynthesis
Evidence in the reference record: experimental
References: PMID 11130659, 14561507, 16084717, 15282635, 12828368, 11960739, 11820759, 14552794, 16106293, 11796114, 16494872, 10074715, 11316805, 12240335, 15647808, 15807784, 8819318, 11743081, 3970546, 16464150, 15882656, 12586894, 10938372, 14675436, 11117881, 12789508, 15860424

Summary (from the reference record of this pathway):
General background: Anthocyanins are water-soluble, secondary plant products that constitute a major subgroup (about 15 to 20%) of flavonoids. Almost all vascular plants possess basic anthocyanins such as pelargonidin-3-O-glucoside and cyaniding-3-O-glucoside (this pathway) responsible for the red to magenta coloration of flowers and fruits and delphinidin-3-O-glucoside (anthocyanin biosynthesis (delphinidin 3-O-glucoside)) introducing blue tones to the floral organs of plants [PMID 11130659]. Anthocyanins play important roles as pigments of flowers and fruits in numerous plants across the plant kingdom to attract insects for pollination and act as protectants against UV-B irradiation [PMID 14561507]. They also exhibit anti-oxidant activities and therefore may serve as potential anticancer [PMID 16084717] and anti-arteriosclerosis compounds in human health [PMID 15282635] [PMID 12828368] [PMID 11960739]. Anthocyanines constitute biological active metabolites that also modulate inter-species relationships being intimately connected with the co-existence of plants with, e.g. insects, mammals, and birds [PMID 11820759]. About the pathway: Enzymes: The crucial step in this pathway is the oxidation of leucoanthocyanidins to generate respective cyanidins. Despite of intensive research over the last years (e.g. [PMID 14552794] [PMID 16106293]) this enzymatic step is still not completely understood and requires further study. Anthocyanidin synthase (ANS), a 2-oxoglutarate iron-dependent oxygenase, catalyzes the penultimate step in the biosynthesis of the anthocyanin class of flavonoids [PMID 11796114]. Anthocyanidin synthase catalyzes the in vitro conversion of leucoanthocyanidins to dihydroflavonol and flavonol intermediates (cis- and trans-isoforms) and to a minor degree anthocyanidins. In addition, (+)-catechin was found to be accepted by the ANS forming a 4,4-dimer of the oxidized (+)-catechin [PMID 16494872]. The formation of colored anthocyanidins such as pelargonidin and cyanidin from colorless leucoanthocyanidins (leucopelargonidin, leucocyanidin) was detected by the ANS-catalyzed reaction in the presence of ferrous ion, 2-oxoglutarate and ascorbate, being followed by acidification with HCI [PMID 10074715]. It has been shown that recombinant ANSs from several model plant species, snapdragon, petunia, torenia, and maize, catalyze the formation of anthocyanidins in vitro through a 2-oxoglutarate-dependent oxidation of corresponding leucoanthocyanidins [PMID 11316805]. Assuming that the site of initial oxidation is the same for anthocyanidin and dihydroflavonol formation, evidence is presented for initial oxidation at the C-3 position of the flavonoid C-ring and for two bifurcating steps during catalysis by anthocyanidin synthase [PMID 12240335]. It is assumed that the anthocyanidin synthase proceeds via stereospecific hydroxylation at the C-3 atom of the leucocyanidins which furthermore spontaneously dehydrate and finally form stable isomers, i.e. anthocyanidin pseudobase (3-flaven-2,3-diol). The other enzyme of the pathway, UDPG: flavonoid 3-O-glucosyltransferase (3-UGT) is considered as a final enzyme necessary for producing the earliest stable anthocyanin molecules in plant cells. Glucosylation is one of the most prominent modifications of compounds involved in plant secondary metabolism and often represents final steps within a pathway [PMID 15647808]. Flavonoid 3-O-glucosyltransferases catalyzing red to magenta colored anthocyanins have been identified in many plant genera such as Arabidopsis [PMID 15807784] and Gentiana [PMID 8819318]. Regulation: The flavonoid biosynthetic pathway belongs to one of the most intensely studied areas of plant secondary metabolism [PMID 11743081] and provides probably the best-investigated regulatory system in plants [PMID 15860424]. It has long been suggested that enzymes involved in the phenylpropanoid and flavonoid pathweay form multienzyme complexes that channel substrates towards required metabolic routes and entail a complex regulation [PMID 3970546]. Anthocyanin and proanthocyanin biosynthesis is basically regulated by transcription factors with MYB or helix-loop-helix (HLH) domains and a WD40 protein. Those proteins are able to mutually interact in response to the demand of the plant resulting in the activation of corresponding structural pigmentation genes [PMID 16464150] [PMID 15882656] [PMID 12586894]. Little is known so far what regulates the regulators, but light and plant hormones have been established to be central to the expression of anthocyanin biosynthetic genes [PMID 16464150]. Transport: Anthocyanins are known to be accumulated in vacuoles where the acidic environment finally causes the alteration from colorless to colored pigments. A growing body of evidence specifies that flavonoid synthesis takes place in the cytoplasm indicating that a transport step is involved in the overall biosynthesis scheme [PMID 16464150]. Genes encoding glutathione S-transferases (GST's) linked to the sequestration of anthocyanins into the tonoplast have been found in Petunia (AN9) [PMID 10938372], carnation [PMID 12789508] and Arabidopsis (TT19) [PMID 14675436]. Besides transporters that bind to certain anthocyanins and carry them to the vacuole special intravacuolar bodies, i.e. anthocyanic vacuolar inclusions (AVIs) have been found to be involved in the transport and/or accumulation of anthocyanins. They appear to serve as anthocyanin traps concentrating the pigments (preferentially anthocyanidin 3,5-diglycosides) to a proteinaceous matrix [PMID 11117881].
